Pathway: Starch and sucrose metabolism - Klebsiella aerogenes KCTC 2190
KEGG pathway eae00500
Organism: Klebsiella aerogenes KCTC 2190 (Prokaryotes > Bacteria > Enterobacteria > Klebsiella)
Derived from the reference map by orthology, which does not show that the pathway is active here.
Class: Metabolism > Carbohydrate metabolism

[Glycogen biosynthesis, glucose-1P => glycogen/starch (module M00854, complete in this genome)]
1. D-Glucose 1-phosphate => UDP-glucose. UTP + D-Glucose 1-phosphate <=> Diphosphate + UDP-glucose (R00289, EC 2.7.7.9). Catalysed by UTP--glucose-1-phosphate uridylyltransferase: EAE_16880, EAE_23550.
2. UDP-glucose => Amylose. Reaction R00292. No gene is listed for this step.
3. From the substrate of step 1: D-Glucose 1-phosphate => ADP-glucose. ATP + D-Glucose 1-phosphate <=> Diphosphate + ADP-glucose (R00948, EC 2.7.7.27). Catalysed by glucose-1-phosphate adenylyltransferase: glgC (EAE_05385).
4. ADP-glucose => Amylose. ADP-glucose + Amylose <=> ADP + Amylose (R02421, EC 2.4.1.21). Catalysed by starch synthase: glgA (EAE_05380).
5. Amylose <=> Starch (R02110, EC 2.4.1.18). Catalysed by 1,4-alpha-glucan branching enzyme: EAE_05395.

[Glycogen degradation, glycogen => glucose-6P (module M00855, complete in this genome)]
1. Starch => D-Glucose 1-phosphate. Starch + Orthophosphate <=> Amylose + D-Glucose 1-phosphate (R02111, EC 2.4.1.1). Catalysed by glycogen phosphorylase: EAE_05345, EAE_05375; 4-alpha-glucanotransferase: malQ (EAE_05340); glycogen debranching enzyme: EAE_05390.
2. D-Glucose 1-phosphate <=> D-Glucose 6-phosphate (R08639, EC 5.4.2.2). Catalysed by phosphoglucomutase: EAE_14060.

[Further reactions]
* D-Glucose => D-Glucose 6-phosphate. ATP + D-Glucose <=> ADP + D-Glucose 6-phosphate (R00299, EC 2.7.1.2). Catalysed by glucokinase: glk (EAE_00265), glk (EAE_16135).
* alpha,alpha-Trehalose => D-Glucose. alpha,alpha-Trehalose + H2O <=> 2 D-Glucose (R00010, EC 3.2.1.28). Catalysed by alpha,alpha-trehalase: treF (EAE_05845), treA (EAE_22070).
* D-Glucose 6-phosphate <=> D-Fructose 6-phosphate (R00771, EC 5.3.1.9). Catalysed by glucose-6-phosphate isomerase: pgi (EAE_08345).
* UDP-glucose + D-Glucose 6-phosphate => alpha,alpha'-Trehalose 6-phosphate. UDP-glucose + alpha-D-Glucose 6-phosphate <=> UDP + alpha,alpha'-Trehalose 6-phosphate (R02737, EC 2.4.1.15). Catalysed by trehalose 6-phosphate synthase: EAE_22940.
* alpha,alpha'-Trehalose 6-phosphate => D-Glucose + D-Glucose 6-phosphate. H2O + alpha,alpha'-Trehalose 6-phosphate <=> D-Glucose + D-Glucose 6-phosphate (R00837, EC 3.2.1.122, 3.2.1.93). Catalysed by trehalose-6-phosphate hydrolase: EAE_09690; maltose-6'-phosphate glucosidase: EAE_06940.
* alpha,alpha'-Trehalose 6-phosphate => alpha,alpha-Trehalose. alpha,alpha'-Trehalose 6-phosphate + H2O <=> alpha,alpha-Trehalose + Orthophosphate (R02778, EC 3.1.3.12). Catalysed by trehalose 6-phosphate phosphatase: EAE_22945.
* alpha,alpha-Trehalose => alpha,alpha'-Trehalose 6-phosphate. alpha,alpha-Trehalose + Protein N(pi)-phospho-L-histidine <=> alpha,alpha'-Trehalose 6-phosphate + Protein histidine (R02780, EC 2.7.1.201). Catalysed by sugar PTS system EIIA component: EAE_00375; trehalose PTS system EIIBC or EIIBCA component: EAE_09695.
* Cellobiose => D-Glucose. Cellobiose + H2O <=> 2 D-Glucose (R00306, EC 3.2.1.21). Catalysed by beta-glucosidase: EAE_21380, EAE_23815.
* Cellobiose => 6-Phospho-beta-D-glucosyl-(1,4)-D-glucose. Protein N(pi)-phospho-L-histidine + Cellobiose <=> Protein histidine + 6-Phospho-beta-D-glucosyl-(1,4)-D-glucose (R11172, EC 2.7.1.205). Catalysed by cellobiose PTS system EIIA component: EAE_08140, EAE_18965, EAE_21545; cellobiose PTS system EIIB component: EAE_06795, EAE_08145, EAE_09675, EAE_18955, EAE_21555; cellobiose PTS system EIIC component: EAE_06800, EAE_09685, EAE_10515, EAE_18950, EAE_18960, EAE_21550.
* 6-Phospho-beta-D-glucosyl-(1,4)-D-glucose => D-Glucose 6-phosphate + D-Glucose. 6-Phospho-beta-D-glucosyl-(1,4)-D-glucose + H2O <=> D-Glucose + D-Glucose 6-phosphate (R00839, EC 3.2.1.86). Catalysed by 6-phospho-beta-glucosidase: EAE_09680, EAE_21535; 6-phospho-beta-glucosidase: celA (EAE_00580), EAE_01630, EAE_02855, EAE_14670, EAE_17965, EAE_18935, EAE_23855.
* Cellodextrin => Cellobiose + D-Glucose. Cellodextrin + (n-2) H2O <=> (n-2) D-Glucose + Cellobiose (R02887, EC 3.2.1.21). Catalysed by beta-glucosidase: EAE_21380, EAE_23815.
* Starch <=> Dextrin + Maltose (R02112, EC 3.2.1.1). Catalysed by alpha-amylase: malS (EAE_06155), EAE_23060.
* Maltose => D-Glucose. Maltose + H2O <=> 2 D-Glucose (R00028, EC 3.2.1.20). Catalysed by alpha-glucosidase: EAE_12455, EAE_14695.
* Maltose => Maltose 6'-phosphate. Protein N(pi)-phospho-L-histidine + Maltose <=> Protein histidine + Maltose 6'-phosphate (R04111, EC 2.7.1.208). Catalysed by alpha-glucoside PTS system EIICB component: EAE_06530, EAE_06945; sugar PTS system EIIA component: EAE_00375; maltose/glucose PTS system EIICB component: EAE_18025.
* Maltose 6'-phosphate => D-Glucose + D-Glucose 6-phosphate. H2O + Maltose 6'-phosphate <=> D-Glucose + D-Glucose 6-phosphate (R00838, EC 3.2.1.122). Catalysed by maltose-6'-phosphate glucosidase: EAE_06940.
* Maltose => D-Glucose + Amylose. Amylose + n D-Glucose <=> n Maltose (R05196, EC 2.4.1.25). Catalysed by 4-alpha-glucanotransferase: malQ.
* Maltodextrin => Maltose. Maltodextrin + H2O <=> Maltose (R11262, EC 3.2.1.1). Catalysed by alpha-amylase: malS, EAE_23060.
* Sucrose => D-Glucose + D-Fructose. Sucrose + H2O <=> D-Fructose + D-Glucose (R00801, EC 3.2.1.20, 3.2.1.26). Catalysed by alpha-glucosidase: EAE_12455, EAE_14695; beta-fructofuranosidase: EAE_02220, EAE_15490.
* D-Fructose => D-Fructose 6-phosphate. ATP + D-Fructose <=> ADP + D-Fructose 6-phosphate (R00760, EC 2.7.1.4). Catalysed by fructokinase: EAE_12420, EAE_15500, EAE_18970.
* Sucrose => Sucrose 6-phosphate. Sucrose + Protein N(pi)-phospho-L-histidine <=> Sucrose 6-phosphate + Protein histidine (R00811, EC 2.7.1.211). Catalysed by sucrose PTS system EIIBCA or EIIBC component: EAE_15495.
* Sucrose 6-phosphate => D-Fructose + D-Glucose 6-phosphate. Sucrose 6-phosphate + H2O <=> D-Fructose + D-Glucose 6-phosphate (R03921, EC 3.2.1.26). Catalysed by beta-fructofuranosidase: EAE_02220, EAE_15490.
* UDP-glucose => Cellulose. UDP-glucose + Cellulose <=> UDP + Cellulose (R02889, EC 2.4.1.12). Catalysed by cellulose synthase (UDP-forming): bcsA (EAE_05925).
* beta-D-Glucoside => D-Glucose. beta-D-Glucoside + H2O <=> D-Glucose + ROH (R03527, EC 3.2.1.21). Catalysed by beta-glucosidase: EAE_21380, EAE_23815.

[Modules complete in this genome]
* Glycogen degradation, glycogen => glucose-6P (M00855)
* Glycogen biosynthesis, glucose-1P => glycogen/starch (M00854)
